Entner-Doudoroff pathway in Marinobacter vulgaris

Class: Carbohydrate metabolism. Proteins placed by automatic annotation (unreviewed entries).

Member: phosphogluconate dehydratase (EC 4.2.1.12). Genes: edd (DIT71_10270, A0A2V3ZK62)
  6-phospho-D-gluconate = 2-dehydro-3-deoxy-6-phospho-D-gluconate + H2O [RHEA:17277]
